Protein modification > glycosylation > N-linked glycosylation > dolichol-phosphate-linked oligosaccharide precursor assembly > alpha-1,3/1,6-mannosyltransferase (ALG2)
Durio zibethinus, MapMan bin assignment (PLAZA 5.0)

Identifier: 18.1.1.4.4
Parent bin: Protein modification > glycosylation > N-linked glycosylation > dolichol-phosphate-linked oligosaccharide precursor assembly

Genes assigned to this bin (2):
- Duzib213G0227
- Duzib213G0637
